One subsystem of EMBL GEMs Labrenzia alexandrii DFL 11, a genome-scale metabolic model of Labrenzia alexandrii DFL 11: 6 reactions and 10 genes.
The model file names no subsystems; reactions are grouped by the subsystem or pathway that their identifiers have in BiGG, VMH, KEGG or MetaCyc, so a group may be only a fragment of its pathway.

1. Glutamine synthetase, EC 6.3.1.2
   ATP + L-Glutamate + Ammonium => ADP + L-Glutamine + H+ + Phosphate  (cytosol)
   Genes: WP_040451500.1 or WP_040453337.1

2. Glutaminase, EC 6.3.5.5
   L-Glutamine + H2O => L-Glutamate + Ammonium  (cytosol)
   Genes: WP_008194454.1

3. Glutamate Decarboxylase, EC 4.1.1.15
   L-Glutamate + H+ => 4-Aminobutanoate + CO2  (cytosol)
   Genes: WP_085955872.1

4. Glutamate dehydrogenase  NAD, EC 1.4.1.4
   L-Glutamate + H2O + NAD+ => 2-Oxoglutarate + H+ + NADH + Ammonium  (cytosol)
   Genes: WP_008195932.1 or WP_008195978.1

5. Glutamate dehydrogenase (NADP), EC 1.4.1.4
   L-Glutamate + H2O + NADP+ <=> 2-Oxoglutarate + H+ + NADPH + Ammonium  (cytosol)
   Genes: WP_008195978.1

6. Glutamate synthase (NADPH), EC 1.4.1.13
   2-Oxoglutarate + L-Glutamine + H+ + NADPH => 2 L-Glutamate + NADP+  (cytosol)
   Genes: (WP_008196526.1 and WP_040451041.1) or (WP_040452709.1 and WP_040453369.1)

Genes: WP_040451500.1, WP_040453337.1, WP_085955872.1, WP_008195932.1, WP_008195978.1, WP_008194454.1, WP_008196526.1, WP_040451041.1, WP_040452709.1, WP_040453369.1

Subsystem: Glutamate metabolism